Pathway: Porphyrin metabolism - Methanohalobium evestigatum
KEGG pathway mev00860
Organism: Methanohalobium evestigatum (Prokaryotes > Archaea > Methanobacteriota > Methanohalobium)
Projected from a reference pathway through KEGG orthologs, so not all of it need apply to this organism.
Class: Metabolism > Metabolism of cofactors and vitamins

## Coenzyme F430 biosynthesis, sirohydrochlorin => coenzyme F430 (module M00836, complete in this genome)
1. Sirohydrochlorin => Nickel-sirohydrochlorin. Sirohydrochlorin + Nickel(2+) <=> Nickel-sirohydrochlorin + 2 H+ (R11626, EC 4.99.1.11). Catalysed by sirohydrochlorin cobalto/nickelchelatase: Metev_0558.
2. Nickel-sirohydrochlorin => Nickel-sirohydrochlorin a,c-diamide. Nickel-sirohydrochlorin + 2 ATP + 2 L-Glutamine + 2 H2O <=> Nickel-sirohydrochlorin a,c-diamide + 2 ADP + 2 L-Glutamate + 2 Orthophosphate (R11627, EC 6.3.5.12). Catalysed by Ni-sirohydrochlorin a,c-diamide synthase: Metev_0554.
3. Nickel-sirohydrochlorin a,c-diamide => 15,17(3)-Seco-F430-17(3)-acid. ATP + Nickel-sirohydrochlorin a,c-diamide + 3 Reduced acceptor + H2O <=> ADP + Orthophosphate + 15,17(3)-Seco-F430-17(3)-acid + 3 Acceptor (R11628, EC 6.3.3.7). Catalysed by Ni-sirohydrochlorin a,c-diamide reductive cyclase subunit CfbC: Metev_0555; Ni-sirohydrochlorin a,c-diamide reductive cyclase subunit CfbD: Metev_0556.
4. 15,17(3)-Seco-F430-17(3)-acid => Coenzyme F430. 15,17(3)-Seco-F430-17(3)-acid + ATP <=> Coenzyme F430 + ADP + Orthophosphate (R11629, EC 6.4.1.9). Catalysed by coenzyme F430 synthetase: Metev_0557.

## Heme biosynthesis, archaea, siroheme => heme (module M00847, complete in this genome)
1. Siroheme => 12,18-Didecarboxysiroheme. Siroheme <=> 12,18-Didecarboxysiroheme + 2 CO2 (R12000, EC 4.1.1.111). Catalysed by siroheme decarboxylase: Metev_0227, Metev_0226.
2. 12,18-Didecarboxysiroheme <=> Fe-coproporphyrin III (R12001). Catalysed by Fe-coproporphyrin III synthase: Metev_0305.
3. Fe-coproporphyrin III => Heme. Fe-coproporphyrin III + 2 S-Adenosyl-L-methionine <=> Heme + 2 CO2 + 2 5'-Deoxyadenosine + 2 L-Methionine (R12002, EC 1.3.98.6). Catalysed by AdoMet-dependent heme synthase: Metev_0228.

## Cobalamin biosynthesis, anaerobic, uroporphyrinogen III => sirohydrochlorin => cobyrinate a,c-diamide (module M00924, partly present)
1. Uroporphyrinogen III => Precorrin 2. 2 S-Adenosyl-L-methionine + Uroporphyrinogen III <=> 2 S-Adenosyl-L-homocysteine + Precorrin 2 (R03194, EC 2.1.1.107). Catalysed by uroporphyrin-III C-methyltransferase: Metev_0303.
2. Precorrin 2 => Sirohydrochlorin. Precorrin 2 + NAD+ <=> Sirohydrochlorin + NADH + H+ (R03947, EC 1.3.1.76). Catalysed by precorrin-2 dehydrogenase: Metev_0225.
3. Sirohydrochlorin => Cobalt-sirohydrochlorin. Sirohydrochlorin + Cobalt ion <=> Cobalt-sirohydrochlorin + 2 H+ (R05807, EC 4.99.1.3). Catalysed by sirohydrochlorin cobalto/nickelchelatase: Metev_0558.
4. Cobalt-sirohydrochlorin => Cobalt-factor III. Cobalt-sirohydrochlorin + S-Adenosyl-L-methionine <=> Cobalt-factor III + S-Adenosyl-L-homocysteine (R05808, EC 2.1.1.151). Catalysed by precorrin-2/cobalt-factor-2 C20-methyltransferase: Metev_0103.
5. Cobalt-factor III => Cobalt-precorrin 4. S-Adenosyl-L-methionine + Cobalt-factor III + Reduced acceptor <=> S-Adenosyl-L-homocysteine + Cobalt-precorrin 4 + Acceptor (R11580, EC 2.1.1.272). Catalysed by precorrin-3B C17-methyltransferase / cobalt-factor III methyltransferase: Metev_0106.
6. Cobalt-precorrin 4 => Cobalt-precorrin 5A. Cobalt-precorrin 4 + S-Adenosyl-L-methionine <=> Cobalt-precorrin 5A + S-Adenosyl-L-homocysteine (R05810, EC 2.1.1.271). Catalysed by precorrin-4/cobalt-precorrin-4 C11-methyltransferase: Metev_0104.
7. Cobalt-precorrin 5A => Cobalt-precorrin 5B. Reaction R07772. No gene is listed for this step.
8. Cobalt-precorrin 5B => Cobalt-precorrin 6. Cobalt-precorrin 5B + S-Adenosyl-L-methionine <=> Cobalt-precorrin 6 + S-Adenosyl-L-homocysteine (R07773, EC 2.1.1.195). Catalysed by cobalt-precorrin-5B (C1)-methyltransferase: Metev_2192.
9. Cobalt-precorrin 6 => Cobalt-dihydro-precorrin 6. Reaction R05812. No gene is listed for this step.
10. Cobalt-dihydro-precorrin 6 => Cobalt-precorrin 7. Cobalt-dihydro-precorrin 6 + S-Adenosyl-L-methionine <=> Cobalt-precorrin 7 + S-Adenosyl-L-homocysteine + CO2 (R07774, EC 2.1.1.196). Catalysed by cobalt-precorrin-6B (C15)-methyltransferase: Metev_0102.
11. Cobalt-precorrin 7 => Cobalt-precorrin 8. Cobalt-precorrin 7 + S-Adenosyl-L-methionine <=> Cobalt-precorrin 8 + S-Adenosyl-L-homocysteine (R07775, EC 2.1.1.289). Catalysed by cobalt-precorrin-7 (C5)-methyltransferase: Metev_2191.
12. Cobalt-precorrin 8 <=> Cobyrinate (R05814, EC 5.4.99.60). Catalysed by precorrin-8X/cobalt-precorrin-8 methylmutase: Metev_0107.
13. Cobyrinate => Cob(II)yrinate a,c diamide. Cobyrinate + 2 L-Glutamine + 2 ATP + 2 H2O <=> Cob(II)yrinate a,c diamide + 2 L-Glutamate + 2 ADP + 2 Orthophosphate (R05815, EC 6.3.5.11). Catalysed by cobyrinic acid a,c-diamide synthase: Metev_1126.

## Heme biosynthesis, plants and bacteria, glutamate => heme (module M00121, partly present)
1. L-Glutamate => L-Glutamyl-tRNA(Glu). tRNA(Glu) + L-Glutamate + ATP <=> L-Glutamyl-tRNA(Glu) + Diphosphate + AMP (R05578, EC 6.1.1.17). Catalysed by glutamyl-tRNA synthetase: Metev_0212.
2. L-Glutamyl-tRNA(Glu) => (S)-4-Amino-5-oxopentanoate. L-Glutamyl-tRNA(Glu) + NADPH + H+ <=> (S)-4-Amino-5-oxopentanoate + tRNA(Glu) + NADP+ (R04109, EC 1.2.1.70). Catalysed by glutamyl-tRNA reductase: Metev_0224.
3. (S)-4-Amino-5-oxopentanoate => 5-Aminolevulinate. 5-Aminolevulinate <=> (S)-4-Amino-5-oxopentanoate (R02272, EC 5.4.3.8). Catalysed by glutamate-1-semialdehyde 2,1-aminomutase: Metev_0222.
4. 5-Aminolevulinate => Porphobilinogen. 2 5-Aminolevulinate <=> Porphobilinogen + 2 H2O (R00036, EC 4.2.1.24). Catalysed by porphobilinogen synthase: Metev_0223.
5. Porphobilinogen => Hydroxymethylbilane. 4 Porphobilinogen + H2O <=> Hydroxymethylbilane + 4 Ammonia (R00084, EC 2.5.1.61). Catalysed by hydroxymethylbilane synthase: Metev_0221.
6. Hydroxymethylbilane => Uroporphyrinogen III. Hydroxymethylbilane <=> Uroporphyrinogen III + H2O (R03165, EC 4.2.1.75). Catalysed by uroporphyrinogen-III synthase: Metev_0304, Metev_2135.
7. Uroporphyrinogen III => Coproporphyrinogen III. Uroporphyrinogen III <=> Coproporphyrinogen III + 4 CO2 (R03197, EC 4.1.1.37). Catalysed by uroporphyrinogen decarboxylase: Metev_1287, Metev_0794.
8. Coproporphyrinogen III => Protoporphyrinogen IX. Reaction R03220 or R06895. No gene is listed for this step.
9. Protoporphyrinogen IX => Protoporphyrin. Reaction R03222 or R09489 or R12605. No gene is listed for this step.
10. Protoporphyrin => Heme. Reaction R00310. No gene is listed for this step.

## Cobalamin biosynthesis, aerobic, uroporphyrinogen III => precorrin 2 => cobyrinate a,c-diamide (module M00925, partly present)
1. Uroporphyrinogen III => Precorrin 2. Reaction R03194 (Metev_0303), as in step 1 of module M00924.
2. Precorrin 2 => Precorrin 3A. S-Adenosyl-L-methionine + Precorrin 2 <=> S-Adenosyl-L-homocysteine + Precorrin 3A + H+ (R03948, EC 2.1.1.130). Catalysed by precorrin-2/cobalt-factor-2 C20-methyltransferase: Metev_0103.
3. Precorrin 3A => Precorrin 3B. Reaction R05217. No gene is listed for this step.
4. Precorrin 3B => Precorrin 4. S-Adenosyl-L-methionine + Precorrin 3B <=> S-Adenosyl-L-homocysteine + Precorrin 4 (R05180, EC 2.1.1.131). Catalysed by precorrin-3B C17-methyltransferase / cobalt-factor III methyltransferase: Metev_0106.
5. Precorrin 4 => Precorrin 5. S-Adenosyl-L-methionine + Precorrin 4 <=> S-Adenosyl-L-homocysteine + Precorrin 5 (R05181, EC 2.1.1.133). Catalysed by precorrin-4/cobalt-precorrin-4 C11-methyltransferase: Metev_0104.
6. Precorrin 5 => Precorrin 6X. Reaction R05219. No gene is listed for this step.
7. Precorrin 6X => Precorrin 6Y. Reaction R05150. No gene is listed for this step.
8. Precorrin 6Y => Precorrin 8X. Reaction R05149. No gene is listed for this step.
9. Precorrin 8X <=> Hydrogenobyrinate (R05177, EC 5.4.99.61). Catalysed by precorrin-8X/cobalt-precorrin-8 methylmutase: Metev_0107.
10. Hydrogenobyrinate => Hydrogenobyrinate a,c diamide. Hydrogenobyrinate + 2 L-Glutamine + 2 ATP + 2 H2O <=> Hydrogenobyrinate a,c diamide + 2 Orthophosphate + 2 L-Glutamate + 2 ADP (R05224, EC 6.3.5.9). Catalysed by cobyrinic acid a,c-diamide synthase: Metev_1126.
11. Hydrogenobyrinate a,c diamide => Cob(II)yrinate a,c diamide. Hydrogenobyrinate a,c diamide + Cobalt ion + ATP + H2O <=> Cob(II)yrinate a,c diamide + Orthophosphate + ADP + H+ (R05227, EC 6.6.1.2). Catalysed by cobaltochelatase CobN: Metev_1267.

## Further reactions
Adenosyl cobyrinate a,c diamide => Adenosyl cobyrinate hexaamide. Adenosyl cobyrinate a,c diamide + 4 L-Glutamine + 4 ATP + 4 H2O <=> Adenosyl cobyrinate hexaamide + 4 L-Glutamate + 4 Orthophosphate + 4 ADP (R05225, EC 6.3.5.10). Catalysed by adenosylcobyric acid synthase: Metev_0101.
Adenosyl cobyrinate hexaamide => Adenosyl cobinamide. ATP + Adenosyl cobyrinate hexaamide + (R)-1-Aminopropan-2-ol <=> ADP + Orthophosphate + Adenosyl cobinamide (R07302, EC 6.3.1.10). Catalysed by adenosylcobinamide-phosphate synthase: Metev_0202.
Adenosyl cobyrinate hexaamide => Adenosyl cobinamide phosphate. Adenosyl cobyrinate hexaamide + D-1-Aminopropan-2-ol O-phosphate + ATP <=> Adenosyl cobinamide phosphate + ADP + Orthophosphate (R06529, EC 6.3.1.10). Catalysed by adenosylcobinamide-phosphate synthase: Metev_0202.
Adenosyl cobinamide phosphate => Adenosine-GDP-cobinamide. Adenosyl cobinamide phosphate + GTP <=> Adenosine-GDP-cobinamide + Diphosphate (R05222, EC 2.7.7.62). Catalysed by adenosylcobinamide-phosphate guanylyltransferase: Metev_0199.
Adenosine-GDP-cobinamide + alpha-Ribazole => Cobamide coenzyme. Cobamide coenzyme + GMP <=> Adenosine-GDP-cobinamide + alpha-Ribazole (R05223, EC 2.7.8.26). Catalysed by adenosylcobinamide-GDP ribazoletransferase: Metev_0200.
Uroporphyrinogen I => Coproporphyrinogen I. Uroporphyrinogen I <=> Coproporphyrinogen I + 4 CO2 (R04972, EC 4.1.1.37). Catalysed by uroporphyrinogen decarboxylase: Metev_1287, Metev_0794.
Adenosyl cobinamide => Adenosyl cobyrinate hexaamide. Adenosyl cobyrinate hexaamide + (R)-1-Aminopropan-2-ol <=> Adenosyl cobinamide + H2O (R05226, EC 3.5.1.90). Catalysed by adenosylcobinamide hydrolase: Metev_2213.
L-Threonine O-3-phosphate => D-1-Aminopropan-2-ol O-phosphate. L-Threonine O-3-phosphate <=> D-1-Aminopropan-2-ol O-phosphate + CO2 (R06530, EC 4.1.1.81). Catalysed by threonine-phosphate decarboxylase: Metev_0203, Metev_1001.

## Modules complete in this genome
Heme biosynthesis, archaea, siroheme => heme (M00847)
Coenzyme F430 biosynthesis, sirohydrochlorin => coenzyme F430 (M00836)
